Lipopolysaccharide biosynthesis in halophilic archaeon DL31
Subsystem of KBase model GCF_000224475.1, a genome-scale metabolic model of halophilic archaeon DL31. It holds 18 reactions.
The model file names no subsystems; reactions are grouped by the subsystem or pathway that their identifiers have in BiGG, VMH, KEGG or MetaCyc, so a group may be only a fragment of its pathway.

1. (R)-3-Hydroxytetradecanoly-[acyl-carrier-protein]:UDP-N-acetyl-glucosamine 3-O-(3-hydroxytetradecanoyl)transferase, EC 2.3.1.129
   UDP-N-acetylglucosamine + H+ + HMA -> UDP-3-O-(beta-hydroxymyristoyl)-N-acetylglucosamine + ACP  (cytosol)

2. UDP-3-O-[(3R)-3-hydroxymyristoyl]-N-acetylglucosamine amidohydrolase, EC 3.5.1.108
   H2O + UDP-3-O-(beta-hydroxymyristoyl)-N-acetylglucosamine -> Acetate + UDP-3-O-(beta-hydroxymyristoyl)-D-glucosamine  (cytosol)

3. (3R)-3-hydroxymyristoyl-[acyl-carrier protein]:UDP-3-O-[(3R)-3-hydroxymyristoyl]-alpha-D-glucosamine N-acetyltransferase, EC 2.3.1.191
   UDP-3-O-(beta-hydroxymyristoyl)-D-glucosamine + HMA -> UDP-2,3-bis(3-hydroxytetradecanoyl)glucosamine + ACP  (cytosol)

4. UDP-2,3-bis[(3R)-3-hydroxymyristoyl]-alpha-D-glucosamine 2,3-bis[(3R)-3-hydroxymyristoyl]-beta-D-glucosaminyl 1-phosphate phosphohydrolase, EC 3.6.1.54
   H2O + UDP-2,3-bis(3-hydroxytetradecanoyl)glucosamine -> 2 H+ + UMP + Lipid X  (cytosol)

5. UDP-2,3-bis(3-hydroxytetradecanoyl)glucosamine:2,3-bis-(3-hydroxytetradecanoyl)-alpha-D-glucosaminyl-1-phosphate 2,3-bis(3-hydroxytetradecanoyl)-glucosaminyltransferase, EC 2.4.1.182
   UDP-2,3-bis(3-hydroxytetradecanoyl)glucosamine + Lipid X -> UDP + Lipid A disaccharide  (cytosol)

6. ATP:2,3,2',3'-tetrakis(3-hydroxytetradecanoyl)-D-glucosaminyl-beta-D-1,6-glucosaminyl-alpha-phosphate 4-O'-phosphotransferase, EC 2.7.1.130
   ATP + Lipid A disaccharide -> ADP + H+ + Lipid IV(A)  (cytosol)

7. CMP-3-deoxy-D-manno-oct-2-ulosonate:lipid IVA 3-deoxy-D-manno-oct-2-ulosonate transferase, EC 2.4.99.12
   CMP-KDO + Lipid IV(A) -> CMP + H+ + KDO-lipid IV(A)  (cytosol)

8. CMP-3-deoxy-D-manno-oct-2-ulosonate:(KDO)-lipid IVA 3-deoxy-D-manno-oct-2-ulosonate transferase, EC 2.4.99.13
   CMP-KDO + KDO-lipid IV(A) -> CMP + H+ + kdo2-lipid iva  (cytosol)

9. Endotoxin Synthesis (lauroyl transferase), EC 2.3.1.-, 2.3.1.241
   kdo2-lipid iva + Dodecanoyl-ACP -> Lauroyl-KDO2-lipid IV(A) + ACP  (cytosol)

10. Endotoxin Synthesis (myristoyl transferase), EC 2.3.1.-
   Lauroyl-KDO2-lipid IV(A) + Myristoyl-ACP -> kdo2-lipid a + ACP  (cytosol)

11. D-glycero-beta-D-manno-heptose-7-phosphate aldose-ketose-isomerase, EC 5.3.1.28
   Sedoheptulose7-phosphate -> D-Glycero-D-manno-heptose7-phosphate  (cytosol)

12. ATP:D-glycero-beta-D-manno-heptose 7-phosphate 1-phosphotransferase, EC 2.7.1.167
   ATP + D-Glycero-D-manno-heptose7-phosphate -> ADP + H+ + D-Glycero-D-manno-heptose1-7-bisphosphate  (cytosol)

13. D-glycero-beta-D-manno-heptose 1,7-bisphosphate 7-phosphohydrolase, EC 3.1.3.82
   H2O + D-Glycero-D-manno-heptose1-7-bisphosphate -> Phosphate + D-Glycero-D-manno-heptose1-phosphate  (cytosol)

14. ATP:D-glycero-beta-D-manno-heptose 1-phosphate adenylyltransferase, EC 2.7.7.70
   ATP + D-Glycero-D-manno-heptose1-phosphate -> PPi + ADP-D-glycero-D-manno-heptose  (cytosol)

15. ADP-D-glycero-D-manno-heptose 6-epimerase, EC 5.1.3.20
   ADP-D-glycero-D-manno-heptose -> ADP-L-glycero-D-manno-heptose  (cytosol)

16. phosphoenolpyruvate:D-arabinose-5-phosphate C-(1-carboxyvinyl)transferase (phosphate-hydrolysing, 2-carboxy-2-oxoethyl-forming), EC 2.5.1.55, 4.1.2.16
   H2O + Phosphoenolpyruvate + D-Arabinose5-phosphate -> Phosphate + 3-Deoxy-D-manno-octulosonate8-phosphate  (cytosol)

17. 3-Deoxy-D-manno-octulosonate-8-phosphate 8-phosphohydrolase, EC 3.1.3.45
   H2O + 3-Deoxy-D-manno-octulosonate8-phosphate -> Phosphate + KDO  (cytosol)

18. CTP:3-deoxy-D-manno-octulosonate cytidylyltransferase, EC 2.7.7.38
   CTP + KDO -> PPi + H+ + CMP-KDO  (cytosol)